Protein modification > lipidation > glycophosphatidylinositol (GPI) anchor addition > GPI pre-assembly > GPI N-acetylglucosamine transferase complex
Selaginella moellendorffii, MapMan bin assignment (PLAZA 5.0)

Identifier: 18.3.4.1.1
Parent bin: Protein modification > lipidation > glycophosphatidylinositol (GPI) anchor addition > GPI pre-assembly
Child terms with annotated genes: Protein modification > lipidation > glycophosphatidylinositol (GPI) anchor addition > GPI pre-assembly > GPI N-acetylglucosamine transferase complex > component PIG-A (1); Protein modification > lipidation > glycophosphatidylinositol (GPI) anchor addition > GPI pre-assembly > GPI N-acetylglucosamine transferase complex > component PIG-C (1); Protein modification > lipidation > glycophosphatidylinositol (GPI) anchor addition > GPI pre-assembly > GPI N-acetylglucosamine transferase complex > component PIG-P (2); Protein modification > lipidation > glycophosphatidylinositol (GPI) anchor addition > GPI pre-assembly > GPI N-acetylglucosamine transferase complex > component PIG-Q (1)

Protein modification > lipidation > glycophosphatidylinositol (GPI) anchor addition > GPI pre-assembly > GPI N-acetylglucosamine transferase complex > component PIG-A (1):
- SMO353G0094

Protein modification > lipidation > glycophosphatidylinositol (GPI) anchor addition > GPI pre-assembly > GPI N-acetylglucosamine transferase complex > component PIG-C (1):
- SMO174G0201

Protein modification > lipidation > glycophosphatidylinositol (GPI) anchor addition > GPI pre-assembly > GPI N-acetylglucosamine transferase complex > component PIG-P (2):
- SMO232G0013
- SMO241G0031

Protein modification > lipidation > glycophosphatidylinositol (GPI) anchor addition > GPI pre-assembly > GPI N-acetylglucosamine transferase complex > component PIG-Q (1):
- SMO367G0314
